# Cell cycle organisation > DNA replication > preinitiation > origin recognition complex > component ORC4

Organism: Zea mays
Source: MapMan bin assignment (PLAZA 5.0)

Genes assigned to this bin (1):
- LOC541939 (origin recognition complex subunit 4)

Identifier: 13.2.1.1.4
Parent bin: Cell cycle organisation > DNA replication > preinitiation > origin recognition complex
